Aminoacyl-tRNA biosynthesis - Vibrio owensii
KEGG pathway vow00970
Organism: Vibrio owensii (Prokaryotes > Bacteria > other Gammaproteobacteria > Vibrio)
Projected from a reference pathway through KEGG orthologs, so not all of it need apply to this organism.
Class: Genetic Information Processing > Translation

Reactions:
- L-Tyrosine => L-Tyrosyl-tRNA(Tyr). ATP + L-Tyrosine + tRNA(Tyr) <=> AMP + Diphosphate + L-Tyrosyl-tRNA(Tyr) (R02918, EC 6.1.1.1). Catalysed by tyrosyl-tRNA synthetase: A9237_11565, A9237_24025.
- L-Alanine => L-Alanyl-tRNA. ATP + L-Alanine + tRNA(Ala) <=> AMP + Diphosphate + L-Alanyl-tRNA (R03038, EC 6.1.1.7). Catalysed by alanyl-tRNA synthetase: A9237_05305, A9237_11100.
- L-Arginine => L-Arginyl-tRNA(Arg). ATP + L-Arginine + tRNA(Arg) <=> AMP + Diphosphate + L-Arginyl-tRNA(Arg) (R03646, EC 6.1.1.19). Catalysed by arginyl-tRNA synthetase: A9237_03995.
- L-Asparagine => L-Asparaginyl-tRNA(Asn). ATP + L-Asparagine + tRNA(Asn) <=> AMP + Diphosphate + L-Asparaginyl-tRNA(Asn) (R03648, EC 6.1.1.22). Catalysed by asparaginyl-tRNA synthetase: A9237_14845.
- L-Cysteine => L-Cysteinyl-tRNA(Cys). ATP + L-Cysteine + tRNA(Cys) <=> AMP + Diphosphate + L-Cysteinyl-tRNA(Cys) (R03650, EC 6.1.1.16). Catalysed by cysteinyl-tRNA synthetase: A9237_02185, A9237_16055.
- L-Glutamine => Glutaminyl-tRNA. ATP + L-Glutamine + tRNA(Gln) <=> AMP + Diphosphate + Glutaminyl-tRNA (R03652, EC 6.1.1.18). Catalysed by glutaminyl-tRNA synthetase: A9237_04140.
- Glycine => Glycyl-tRNA(Gly). ATP + Glycine + tRNA(Gly) <=> AMP + Diphosphate + Glycyl-tRNA(Gly) (R03654, EC 6.1.1.14). Catalysed by glycyl-tRNA synthetase alpha chain: A9237_08400; glycyl-tRNA synthetase beta chain: A9237_08395.
- L-Histidine => L-Histidyl-tRNA(His). ATP + L-Histidine + tRNA(His) <=> AMP + Diphosphate + L-Histidyl-tRNA(His) (R03655, EC 6.1.1.21). Catalysed by histidyl-tRNA synthetase: A9237_05325.
- L-Isoleucine => L-Isoleucyl-tRNA(Ile). ATP + L-Isoleucine + tRNA(Ile) <=> AMP + Diphosphate + L-Isoleucyl-tRNA(Ile) (R03656, EC 6.1.1.5). Catalysed by isoleucyl-tRNA synthetase: A9237_05735.
- L-Leucine => L-Leucyl-tRNA. ATP + L-Leucine + tRNA(Leu) <=> AMP + Diphosphate + L-Leucyl-tRNA (R03657, EC 6.1.1.4). Catalysed by leucyl-tRNA synthetase: A9237_04770.
- L-Lysine => L-Lysyl-tRNA. ATP + L-Lysine + tRNA(Lys) <=> AMP + Diphosphate + L-Lysyl-tRNA (R03658, EC 6.1.1.6). Catalysed by lysyl-tRNA synthetase, class II: A9237_05820.
- L-Methionine => L-Methionyl-tRNA. ATP + L-Methionine + tRNA(Met) <=> AMP + Diphosphate + L-Methionyl-tRNA (R03659, EC 6.1.1.10). Catalysed by methionyl-tRNA synthetase: metG (A9237_13730).
- L-Methionyl-tRNA + 10-Formyltetrahydrofolate <=> Tetrahydrofolate + N-Formylmethionyl-tRNA (R03940, EC 2.1.2.9). Catalysed by methionyl-tRNA formyltransferase: A9237_08125.
- L-Phenylalanine => L-Phenylalanyl-tRNA(Phe). ATP + L-Phenylalanine + tRNA(Phe) <=> AMP + Diphosphate + L-Phenylalanyl-tRNA(Phe) (R03660, EC 6.1.1.20). Catalysed by phenylalanyl-tRNA synthetase alpha chain: A9237_01425; phenylalanyl-tRNA synthetase beta chain: A9237_01420.
- L-Proline => L-Prolyl-tRNA(Pro). ATP + L-Proline + tRNA(Pro) <=> AMP + Diphosphate + L-Prolyl-tRNA(Pro) (R03661, EC 6.1.1.15). Catalysed by prolyl-tRNA synthetase: A9237_12365.
- L-Serine => L-Seryl-tRNA(Ser). ATP + L-Serine + tRNA(Ser) <=> AMP + Diphosphate + L-Seryl-tRNA(Ser) (R03662, EC 6.1.1.11). Catalysed by seryl-tRNA synthetase: A9237_02370.
- L-Threonine => L-Threonyl-tRNA(Thr). ATP + L-Threonine + tRNA(Thr) <=> AMP + Diphosphate + L-Threonyl-tRNA(Thr) (R03663, EC 6.1.1.3). Catalysed by threonyl-tRNA synthetase: A9237_01500.
- L-Tryptophan => L-Tryptophanyl-tRNA(Trp). ATP + L-Tryptophan + tRNA(Trp) <=> AMP + Diphosphate + L-Tryptophanyl-tRNA(Trp) (R03664, EC 6.1.1.2). Catalysed by tryptophanyl-tRNA synthetase: A9237_02530, A9237_09715.
- L-Valine => L-Valyl-tRNA(Val). ATP + L-Valine + tRNA(Val) <=> AMP + Diphosphate + L-Valyl-tRNA(Val) (R03665, EC 6.1.1.9). Catalysed by valyl-tRNA synthetase: A9237_10520.
- L-Aspartate => L-Aspartyl-tRNA(Asp). tRNA(Asp) + L-Aspartate + ATP <=> L-Aspartyl-tRNA(Asp) + Diphosphate + AMP (R05577, EC 6.1.1.12). Catalysed by aspartyl-tRNA synthetase: A9237_03085.
- L-Glutamate => L-Glutamyl-tRNA(Glu). tRNA(Glu) + L-Glutamate + ATP <=> L-Glutamyl-tRNA(Glu) + Diphosphate + AMP (R05578, EC 6.1.1.17). Catalysed by glutamyl-tRNA synthetase: A9237_04505.
- L-Serine => L-Seryl-tRNA(Sec). ATP + L-Serine + tRNA(Sec) <=> AMP + Diphosphate + L-Seryl-tRNA(Sec) (R08218, EC 6.1.1.11). Catalysed by seryl-tRNA synthetase: A9237_02370.

Other genes on the map:
- A9237_05595: tRNA-Ala [K14218]
- A9237_08045: tRNA-Ala [K14218]
- A9237_08680: tRNA-Ala [K14218]
- A9237_09245: tRNA-Ala [K14218]
- A9237_10140: tRNA-Ala [K14218]
- A9237_10615: tRNA-Ala [K14218]
- A9237_16725: tRNA-Ala [K14218]
- A9237_03905: tRNA-Arg [K14219]
- A9237_04490: tRNA-Arg [K14219]
- A9237_07970: tRNA-Arg [K14219]
- A9237_11120: tRNA-Arg [K14219]
- A9237_11130: tRNA-Arg [K14219]
- A9237_11135: tRNA-Arg [K14219]
- A9237_11140: tRNA-Arg [K14219]
- A9237_11145: tRNA-Arg [K14219]
- A9237_11150: tRNA-Arg [K14219]
- A9237_11155: tRNA-Arg [K14219]
- A9237_11160: tRNA-Arg [K14219]
- A9237_10650: tRNA-Asn [K14220]
- A9237_10660: tRNA-Asn [K14220]
- A9237_10680: tRNA-Asn [K14220]
- A9237_10695: tRNA-Asn [K14220]
- A9237_13565: tRNA-Asn [K14220]
- A9237_05575: tRNA-Asp [K14221]
- A9237_08025: tRNA-Asp [K14221]
- A9237_08490: tRNA-Asp [K14221]
- A9237_09030: tRNA-Asp [K14221]
- A9237_10155: tRNA-Asp [K14221]
- A9237_10640: tRNA-Asp [K14221]
- A9237_14555: tRNA-Cys [K14222]
- A9237_21490: tRNA-Cys [K14222]
- A9237_21495: tRNA-Cys [K14222]
- A9237_21545: tRNA-Cys [K14222]
- A9237_21575: tRNA-Cys [K14222]
- A9237_04645: tRNA-Gln [K14223]
- A9237_04665: tRNA-Gln [K14223]
- A9237_04675: tRNA-Gln [K14223]
- A9237_04695: tRNA-Gln [K14223]
- A9237_04715: tRNA-Gln [K14223]
- A9237_04725: tRNA-Gln [K14223]
- A9237_05590: tRNA-Glu [K14224]
- A9237_08055: tRNA-Glu [K14224]
- A9237_08465: tRNA-Glu [K14224]
- A9237_08985: tRNA-Glu [K14224]
- A9237_09005: tRNA-Glu [K14224]
- A9237_16715: tRNA-Glu [K14224]
- A9237_09075: tRNA-Gly [K14225]
- A9237_09560: tRNA-Gly [K14225]
- A9237_09570: tRNA-Gly [K14225]
- A9237_09580: tRNA-Gly [K14225]
- A9237_09590: tRNA-Gly [K14225]
- A9237_09600: tRNA-Gly [K14225]
- A9237_09610: tRNA-Gly [K14225]
- A9237_09615: tRNA-Gly [K14225]
- A9237_09620: tRNA-Gly [K14225]
- A9237_14560: tRNA-Gly [K14225]
- A9237_14570: tRNA-Gly [K14225]
- A9237_21500: tRNA-Gly [K14225]
- A9237_21550: tRNA-Gly [K14225]
- A9237_22645: tRNA-Gly [K14225]
- A9237_07955: tRNA-His [K14226]
- A9237_07965: tRNA-His [K14226]
- A9237_08675: tRNA-Ile [K14227]
- A9237_09240: tRNA-Ile [K14227]
- A9237_10135: tRNA-Ile [K14227]
- A9237_10610: tRNA-Ile [K14227]
- A9237_04640: tRNA-Leu [K14228]
- A9237_04655: tRNA-Leu [K14228]
- A9237_04660: tRNA-Leu [K14228]
- A9237_04670: tRNA-Leu [K14228]
- A9237_04680: tRNA-Leu [K14228]
- A9237_04690: tRNA-Leu [K14228]
- A9237_04700: tRNA-Leu [K14228]
- A9237_04710: tRNA-Leu [K14228]
- A9237_04720: tRNA-Leu [K14228]
- A9237_04730: tRNA-Leu [K14228]
- A9237_10555: tRNA-Leu [K14228]
- A9237_11620: tRNA-Leu [K14228]
- A9237_14565: tRNA-Leu [K14228]
- A9237_17015: tRNA-Leu [K14228]
- A9237_21505: tRNA-Leu [K14228]
- A9237_21555: tRNA-Leu [K14228]
- A9237_08050: tRNA-Lys [K14229]
- A9237_08470: tRNA-Lys [K14229]
- A9237_09010: tRNA-Lys [K14229]
- A9237_16720: tRNA-Lys [K14229]
- A9237_04635: tRNA-Met [K14230]
- A9237_04650: tRNA-Met [K14230]
- A9237_04685: tRNA-Met [K14230]
- A9237_04705: tRNA-Met [K14230]
- A9237_06380: tRNA-Met [K14230]
- A9237_09565: tRNA-Met [K14230]
- A9237_09575: tRNA-Met [K14230]
- A9237_09585: tRNA-Met [K14230]
- A9237_09595: tRNA-Met [K14230]
- A9237_09605: tRNA-Met [K14230]
- A9237_09625: tRNA-Met [K14230]
- A9237_11625: tRNA-Met [K14230]
- A9237_10670: tRNA-Phe [K14231]
- A9237_10685: tRNA-Phe [K14231]
- A9237_10700: tRNA-Phe [K14231]
- A9237_10710: tRNA-Phe [K14231]
- A9237_04545: tRNA-Pro [K14232]
- A9237_07950: tRNA-Pro [K14232]
- A9237_07960: tRNA-Pro [K14232]
- A9237_02965: tRNA-Ser [K14233]
- A9237_08695: tRNA-Ser [K14233]
- A9237_11115: tRNA-Ser [K14233]
- A9237_11125: tRNA-Ser [K14233]
- A9237_13385: tRNA-Ser [K14233]
- A9237_16745: tRNA-Ser [K14233]
- A9237_19565: tRNA-Ser [K14233]
- A9237_09065: tRNA-Thr [K14234]
- A9237_09080: tRNA-Thr [K14234]
- A9237_10630: tRNA-Thr [K14234]
- A9237_10655: tRNA-Thr [K14234]
- A9237_10665: tRNA-Thr [K14234]
- A9237_10690: tRNA-Thr [K14234]
- A9237_10705: tRNA-Thr [K14234]
- A9237_05570: tRNA-Trp [K14235]
- A9237_09035: tRNA-Trp [K14235]
- A9237_03620: tRNA-Tyr [K14236]
- A9237_03625: tRNA-Tyr [K14236]
- A9237_03630: tRNA-Tyr [K14236]
- A9237_03635: tRNA-Tyr [K14236]
- A9237_03640: tRNA-Tyr [K14236]
- A9237_03645: tRNA-Tyr [K14236]
- A9237_09070: tRNA-Tyr [K14236]
- A9237_00965: tRNA-Val [K14237]
- A9237_00970: tRNA-Val [K14237]
- A9237_08040: tRNA-Val [K14237]
- A9237_08475: tRNA-Val [K14237]
- A9237_09015: tRNA-Val [K14237]
- A9237_16730: tRNA-Val [K14237]
